Organism: Marchantia polymorpha
Source: MapMan bin assignment (MapMan store resource 538)

Genes assigned to this bin (1):
- mapoly0005s0067

MapMan bin: Plant reproduction > flowering > flowering modulation > FRI-C transcription effector complex > component FES1
Identifier: 28.1.3.4.4
Parent bin: Plant reproduction > flowering > flowering modulation > FRI-C transcription effector complex
